A KEGG organism pathway
Organism: Dreissena polymorpha (zebra mussel) (Eukaryotes > Animals > other Protostomes > Mollusks)
Derived from the reference map by orthology, which does not show that the pathway is active here.

## Reaction sequence 1
(1) D-Galactose <=> alpha-D-Galactose (R10619, EC 5.1.3.3). Catalysed by aldose 1-epimerase: 127832198, 127873077, 127873503, 127874783, 127874942, 127875393.
(2) alpha-D-Galactose => alpha-D-Galactose 1-phosphate. ATP + alpha-D-Galactose <=> ADP + alpha-D-Galactose 1-phosphate (R01092, EC 2.7.1.6). Catalysed by galactokinase: 127866185.
(3) alpha-D-Galactose 1-phosphate + UDP-glucose <=> UDP-alpha-D-galactose + D-Glucose 1-phosphate. UDP-glucose + alpha-D-Galactose 1-phosphate <=> D-Glucose 1-phosphate + UDP-alpha-D-galactose (R00955, EC 2.7.7.12). Catalysed by UDPglucose--hexose-1-phosphate uridylyltransferase: 127877625.
(4) UDP-alpha-D-galactose <=> UDP-glucose. UDP-glucose <=> UDP-alpha-D-galactose (R00291, EC 5.1.3.2). Catalysed by UDP-glucose 4-epimerase: 127845167, 127865134, 127845982, 127849193, 127862320, 127862321, 127862394, 127862396.

## Further reactions
- D-Galactose <=> Galactitol. D-Galactose + NADH + H+ <=> Galactitol + NAD+ (R01093, EC 1.1.1.21). Catalysed by aldehyde reductase: 127871482.
- D-Tagatose 6-phosphate <=> D-Tagatose 1,6-bisphosphate. D-Tagatose 6-phosphate + ATP <=> D-Tagatose 1,6-bisphosphate + ADP (R03236, EC 2.7.1.11). Catalysed by 6-phosphofructokinase 1: 127864805.
- D-Tagatose 6-phosphate <=> D-Tagatose 1,6-bisphosphate. CTP + D-Tagatose 6-phosphate <=> CDP + D-Tagatose 1,6-bisphosphate (R03237, EC 2.7.1.11). Catalysed by 6-phosphofructokinase 1: 127864805.
- D-Tagatose 6-phosphate <=> D-Tagatose 1,6-bisphosphate. UTP + D-Tagatose 6-phosphate <=> UDP + D-Tagatose 1,6-bisphosphate (R03238, EC 2.7.1.11). Catalysed by 6-phosphofructokinase 1: 127864805.
- D-Tagatose 6-phosphate <=> D-Tagatose 1,6-bisphosphate. ITP + D-Tagatose 6-phosphate <=> IDP + D-Tagatose 1,6-bisphosphate (R03239, EC 2.7.1.11). Catalysed by 6-phosphofructokinase 1: 127864805.
- D-Galactose <=> Galactitol. D-Galactose + NADPH + H+ <=> Galactitol + NADP+ (R01095, EC 1.1.1.21). Catalysed by aldehyde reductase: 127871482.
- UDP-alpha-D-galactose => Lactose. UDP-alpha-D-galactose + D-Glucose <=> UDP + Lactose (R00503, EC 2.4.1.22). Catalysed by beta-1,4-galactosyltransferase 1: 127864768.
- Lactose => alpha-D-Glucose + D-Galactose. Lactose + H2O <=> alpha-D-Glucose + D-Galactose (R01678, EC 3.2.1.108, 3.2.1.23). Catalysed by lactase-phlorizin hydrolase: 127854839; beta-galactosidase: 127877168.
- alpha-D-Glucose <=> alpha-D-Glucose 6-phosphate. ATP + alpha-D-Glucose <=> ADP + alpha-D-Glucose 6-phosphate (R01786, EC 2.7.1.1). Catalysed by hexokinase: 127852834, 127852836, 127857141.
- alpha-D-Glucose 6-phosphate <=> alpha-D-Glucose. alpha-D-Glucose 6-phosphate + H2O <=> alpha-D-Glucose + Orthophosphate (R01788, EC 3.1.3.9). Catalysed by glucose-6-phosphatase: 127859499.
- alpha-D-Galactosyl-(1->3)-1D-myo-inositol <=> D-Galactose + myo-Inositol. alpha-D-Galactosyl-(1->3)-1D-myo-inositol + H2O <=> myo-Inositol + D-Galactose (R01194, EC 3.2.1.22). Catalysed by alpha-galactosidase: 127875912, 127876436.
- Raffinose => Sucrose. Raffinose + H2O <=> D-Galactose + Sucrose (R01103, EC 3.2.1.22). Catalysed by alpha-galactosidase: 127875912, 127876436.
- Sucrose => D-Glucose + D-Fructose. Sucrose + H2O <=> D-Fructose + D-Glucose (R00801, EC 3.2.1.20). Catalysed by maltase-glucoamylase: 127861997; lysosomal alpha-glucosidase: 127866390, 127866586.
- Melibiose => D-Galactose + D-Glucose. Melibiose + H2O <=> D-Galactose + D-Glucose (R01101, EC 3.2.1.22). Catalysed by alpha-galactosidase: 127875912, 127876436.
- Stachyose => D-Galactose + Raffinose. Stachyose + H2O <=> Raffinose + D-Galactose (R03634, EC 3.2.1.22). Catalysed by alpha-galactosidase: 127875912, 127876436.
- D-Gal alpha 1->6D-Gal alpha 1->6D-Glucose => Melibiose + D-Galactose. D-Gal alpha 1->6D-Gal alpha 1->6D-Glucose + H2O <=> D-Galactose + Melibiose (R05549, EC 3.2.1.22). Catalysed by alpha-galactosidase: 127875912, 127876436.
- D-Glucose 1-phosphate <=> UDP-glucose. UTP + D-Glucose 1-phosphate <=> Diphosphate + UDP-glucose (R00289, EC 2.7.7.9). Catalysed by UTP--glucose-1-phosphate uridylyltransferase: 127873240.
- D-Glucose 1-phosphate <=> alpha-D-Glucose 6-phosphate (R00959, EC 5.4.2.2). Catalysed by phosphoglucomutase / phosphopentomutase: 127877249, 127877771.
- 3-beta-D-Galactosyl-sn-glycerol <=> Glycerol + D-Galactose. 3-beta-D-Galactosyl-sn-glycerol + H2O <=> D-Galactose + Glycerol (R01104, EC 3.2.1.22). Catalysed by alpha-galactosidase: 127875912, 127876436.
- Epimelibiose <=> D-Mannose + D-Galactose. Epimelibiose + H2O <=> D-Mannose + D-Galactose (R01329, EC 3.2.1.22). Catalysed by alpha-galactosidase: 127875912, 127876436.
- Melibiitol <=> D-Sorbitol + D-Galactose. Melibiitol + H2O <=> D-Sorbitol + D-Galactose (R02926, EC 3.2.1.22). Catalysed by alpha-galactosidase: 127875912, 127876436.

This pathway is Galactose metabolism - Dreissena polymorpha (zebra mussel).
KEGG pathway dpol00052
Class: Metabolism > Carbohydrate metabolism

## Modules complete in this genome
- Galactose degradation, Leloir pathway, galactose => alpha-D-glucose-1P (M00632)
- UDP-Gal biosynthesis, Gal => UDP-Gal (M00554)
